Sucrose metabolism in Iodobacter ciconiae

Class: Glycan biosynthesis. Proteins placed by automatic annotation (unreviewed entries).

Other members. Genes: EJO50_02195 (A0A3S8ZPJ6)
